One subsystem of EMBL GEMs Sphingopyxis terrae NBRC 15098 203 1, a genome-scale metabolic model of Sphingopyxis terrae NBRC 15098 203 1: 6 reactions and 4 genes.
The model file names no subsystems; reactions are grouped by the subsystem or pathway that their identifiers have in BiGG, VMH, KEGG or MetaCyc, so a group may be only a fragment of its pathway.

1. Acyl Carrier Protein Synthase, EC 3.6.1.-
   CoA + H2O => 2 H+ + Pantetheine 4'-phosphate + Adenosine 3',5'-bisphosphate  (cytosol)
   Genes: WP_062901021.1

2. Oxygen Independent coproporphyrinogen-III oxidase
   2 S-Adenosyl-L-methionine + Coproporphyrinogen III + 2 NADPH + 2 Ferredoxin (oxidized form 4:2) => 2 CO2 + 2 5'-Deoxyadenosine + 2 H+ + 2 L-Methionine + 2 NADP+ + Protoporphyrinogen IX + 2 Ferredoxin (reduced form 4:2)  (cytosol)
   Genes: WP_062900340.1

3. Hydroxymethylpyrimidine kinase (CTP)
   4-Amino-5-hydroxymethyl-2-methylpyrimidine + CTP => 4-Amino-2-methyl-5-phosphomethylpyrimidine + CDP + H+  (cytosol)
   Genes: WP_062902320.1

4. Hydroxymethylpyrimidine kinase (UTP)
   4-Amino-5-hydroxymethyl-2-methylpyrimidine + UTP => 4-Amino-2-methyl-5-phosphomethylpyrimidine + H+ + UDP  (cytosol)
   Genes: WP_062902320.1

5. Hydroxymethylpyrimidine kinase (GTP)
   4-Amino-5-hydroxymethyl-2-methylpyrimidine + GTP => 4-Amino-2-methyl-5-phosphomethylpyrimidine + GDP + H+  (cytosol)
   Genes: WP_062902320.1

6. Phosphopantothenate-cysteine ligase, EC 6.3.2.5
   D-4'-Phosphopantothenate + CTP + L-Cysteine => N-((R)-4-Phosphopantothenoyl)-L-cysteine + CDP + H+ + Phosphate  (cytosol)
   Genes: WP_062901160.1

Subsystem: Vitamins and Cofactor Biosynthesis